Lipid metabolism > glycerolipid metabolism > triacylglycerol biosynthesis > acyl-CoA:diacylglycerol acyltransferase activities > cytosolic acyl-CoA:diacylglycerol acyltransferase (DGAT3)
Cucumis sativus, MapMan bin assignment (MapMan store resource 536)

Identifier: 5.2.3.1.3
Parent bin: Lipid metabolism > glycerolipid metabolism > triacylglycerol biosynthesis > acyl-CoA:diacylglycerol acyltransferase activities

Genes assigned to this bin (1):
- csav3_3g015560
